Vibrio-natriegens-ATCC_14048-M9 (27410/27410-2020-group-project-group-7_vibrio-natriegens): Alternate Carbon Metabolism
Organism: Vibrio natriegens NBRC 15636 = ATCC 14048 = DSM 759
131 reactions and 133 genes.
The model file names no subsystems; reactions are grouped by the subsystem or pathway that their identifiers have in BiGG, VMH, KEGG or MetaCyc, so a group may be only a fragment of its pathway.

- 3-hydroxycinnamic acid + H+ + NADH + O2 → 2,3-dihydroxicinnamic acid + H2O + NAD+ in the cytosol. 3-hydroxycinnamate hydroxylase (EC 1.14.13.127), encoded by WP_020333211.1.
- 2,3-dihydroxicinnamic acid + O2 → H+ + 2-hydroxy-6-ketononatrienedioate in the cytosol. 2,3-dihydroxycinnamate 1,2-dioxygenase (EC 1.13.11.16), encoded by WP_020333212.1.
- H2O + 2-hydroxy-6-ketononatrienedioate → Fumarate + H+ + 2-Oxopent-4-enoate in the cytosol. 2-hydroxy-6-ketononotrienedioate hydrolase (EC 3.7.1.14), encoded by WP_020333213.1.
- H2O + 2-Oxopent-4-enoate → 4-Hydroxy-2-oxopentanoate in the cytosol. 2-oxopent-4-enoate hydratase (EC 4.2.1.80), encoded by WP_014231727.1.
- 4-Hydroxy-2-oxopentanoate → Acetaldehyde + Pyruvate in the cytosol. 4-hydroxy-2-oxopentanoate aldolase (EC 4.1.3.39), encoded by WP_020333217.1.
- Acetaldehyde + H2O + NAD+ → Acetate + 2 H+ + NADH in the cytosol. Aldehyde dehydrogenase (acetaldehyde, NAD) (EC 1.2.1.5), encoded by WP_014231945.1 or WP_020333868.1 or WP_020333882.1 or WP_020335441.1 or WP_020336003.1 or WP_020336397.1.
- Acetaldehyde + H2O + NADP+ → Acetate + 2 H+ + NADPH in the cytosol. Aldehyde dehydrogenase (acetaldehyde, NADP) (EC 1.2.1.5), encoded by WP_014231945.1.
- Methylisocitrate ⇌ Pyruvate + Succinate in the cytosol. Methylisocitrate lyase (EC 4.1.3.30), encoded by WP_014231937.1.
- Succinyl-CoA + 3-Methylbutanoic acid ⇌ Succinate + Isovaleryl-CoA in the cytosol. 3-oxoacid CoA-transferase (Succinyl-CoA: 3-methylbutanoate), no gene assigned.
- 4-Methyl-2-oxopentanoate + CoA + Ferredoxin (oxidized form 4:2) ⇌ CO2 + H+ + Isovaleryl-CoA + Ferredoxin (reduced form 4:2) in the cytosol. 4-methyl-2-oxopentaoate dehydrogenase (ferredoxin), no gene assigned.
- 3-(3-hydroxy-phenyl)propionate + H+ + NADH + O2 → 3-(2,3-Dihydroxyphenyl)propanoate + H2O + NAD+ in the cytosol. 3-(3-hydroxy-phenyl)propionate hydroxylase (EC 1.14.13.127), encoded by WP_020333211.1.
- 3-(2,3-Dihydroxyphenyl)propanoate + O2 → H+ + 2-Hydroxy-6-oxonona-2,4-diene-1,9-dioate in the cytosol. 2,3-dihydroxypheylpropionate 1,2-dioxygenase (EC 1.13.11.16), encoded by WP_020333212.1.
- H2O + 2-Hydroxy-6-oxonona-2,4-diene-1,9-dioate → H+ + 2-Oxopent-4-enoate + Succinate in the cytosol. 2-hydroxy-6-ketonona-2,4-dienedioic acid hydrolase (EC 3.7.1.14), encoded by WP_020333213.1.
- D-Ribulose 5-phosphate ⇌ D-Arabinose 5-phosphate in the cytosol. Arabinose-5-phosphate isomerase (EC 5.3.1.13), encoded by WP_014233075.1.
- 1,4-alpha-D-glucan → Maltohexaose in the cytosol. Alpha-amylase, no gene assigned.
- Maltose + Maltohexaose → D-Glucose + Maltoheptaose in the cytosol. Amylomaltase (maltohexaose) (EC 2.4.1.25), encoded by WP_020333474.1.
- H2O + Maltoheptaose → D-Glucose + Maltohexaose in the cytosol. Maltodextrin glucosidase (maltoheptaose) (EC 3.2.1.20), encoded by WP_020335659.1.
- H2O + Maltohexaose → D-Glucose + Maltopentaose in the cytosol. Maltodextrin glucosidase (maltohexaose) (EC 3.2.1.20), encoded by WP_020335659.1.
- Maltose + Maltopentaose → D-Glucose + Maltohexaose in the cytosol. Amylomaltase (maltopentaose) (EC 2.4.1.25), encoded by WP_020333474.1.
- Maltohexaose + Phosphate ⇌ D-Glucose 1-phosphate + Maltopentaose in the cytosol. Maltodextrin phosphorylase (maltohexaose) (EC 2.4.1.1), encoded by WP_020333475.1.
- Maltopentaose + Phosphate ⇌ D-Glucose 1-phosphate + Maltotetraose in the cytosol. Maltodextrin phosphorylase (maltopentaose) (EC 2.4.1.1), encoded by WP_020333475.1.
- Maltoheptaose + Phosphate ⇌ D-Glucose 1-phosphate + Maltohexaose in the cytosol. Maltodextrin phosphorylase (maltoheptaose) (EC 2.4.1.1), encoded by WP_020333475.1.
- D-Glucose 1-phosphate ⇌ D-Glucose 6-phosphate in the cytosol. Phosphoglucomutase (EC 5.4.2.5), encoded by WP_020333923.1 or WP_020334023.1 or WP_020334174.1 or WP_020335201.1.
- Alpha-D-Galactose 1-phosphate + UDPglucose ⇌ D-Glucose 1-phosphate + UDPgalactose in the cytosol. UDPglucose--hexose-1-phosphate uridylyltransferase (EC 2.7.7.12), encoded by WP_020335215.1.
- UDPglucose ⇌ UDPgalactose in the cytosol. UDPglucose 4-epimerase (EC 5.1.3.2), encoded by WP_020334887.1 or WP_020335553.1 or WP_020335756.1 or WP_020335786.1 or WP_024372884.1.
- Maltose + Maltotetraose → D-Glucose + Maltopentaose in the cytosol. Amylomaltase (maltotetraose) (EC 2.4.1.25), encoded by WP_020333474.1.
- H2O + Maltopentaose → D-Glucose + Maltotetraose in the cytosol. Maltodextrin glucosidase (maltopentaose) (EC 3.2.1.74), encoded by WP_020335659.1.
- H2O + Maltotetraose → D-Glucose + Maltotriose in the cytosol. Maltodextrin glucosidase (maltotetraose), encoded by WP_020335659.1.
- Maltose + Maltotriose → D-Glucose + Maltotetraose in the cytosol. Amylomaltase (maltotriose) (EC 2.4.1.25), encoded by WP_020333474.1.
- H2O + Maltotriose → D-Glucose + Maltose in the cytosol. Maltodextrin glucosidase (maltotriose) (EC 3.2.1.20), encoded by WP_020335659.1.
- Trehalose ⇌ Maltose in the cytosol. Maltose trehalose isomerase (EC 5.4.99.16), encoded by WP_020333484.1.
- 1,4-alpha-D-glucan → Maltohexaose in the periplasm. Alpha-amylase (periplasm), encoded by WP_020333581.1.
- Arbutin 6-phosphate + H2O → D-Glucose 6-phosphate + Hydroquinone in the cytosol. Arbutin 6-phosphate glucohydrolase (EC 3.2.1.86), encoded by WP_020334099.1 or WP_020334101.1.
- N-acetylmuramate 6-phosphate + H2O → N-Acetyl-D-glucosamine 6-phosphate + D-Lactate in the cytosol. N-acetylmuramate 6-phosphate hydrolase (EC 4.2.1.126), encoded by WP_020335933.1.
- N-Acetyl-D-glucosamine 6-phosphate + H2O → Acetate + D-Glucosamine 6-phosphate in the cytosol. N-acetylglucosamine-6-phosphate deacetylase (EC 3.5.1.25), encoded by WP_014231134.1.
- D-Glucosamine 6-phosphate + H2O → D-Fructose 6-phosphate + Ammonium in the cytosol. Glucosamine-6-phosphate deaminase (EC 3.5.99.6), encoded by WP_014233442.1.
- D-Fructose 6-phosphate + H2O → D-Fructose + Phosphate in the cytosol. D-fructose 6-phosphate phosphatase, encoded by WP_020335081.1.
- ATP + D-Fructose → ADP + D-Fructose 6-phosphate + H+ in the cytosol. Hexokinase (D-fructose:ATP) (EC 2.7.1.4), encoded by WP_020333035.1.
- D-Mannitol 1-phosphate + NAD+ ⇌ D-Fructose 6-phosphate + H+ + NADH in the cytosol. Mannitol-1-phosphate 5-dehydrogenase (EC 1.1.1.17), encoded by WP_014230741.1.
- NAD+ + D-Sorbitol 6-phosphate ⇌ D-Fructose 6-phosphate + H+ + NADH in the cytosol. Sorbitol-6-phosphate dehydrogenase (EC 1.1.1.140), no gene assigned.
- N-Acetyl-D-mannosamine 6-phosphate ⇌ N-Acetyl-D-glucosamine 6-phosphate in the cytosol. N-acetylmannosamine 6-phosphate epimerase (EC 5.1.3.9), no gene assigned.
- D-Glyceraldehyde + H+ + NADH ⇌ Glycerol + NAD+ in the cytosol. Alcohol dehydrogenase (glycerol) (EC 1.1.1.72), encoded by WP_020335086.1 or WP_020335343.1 or WP_020336027.1 or WP_020336063.1.
- ATP + Glycerol → ADP + Glycerol 3-phosphate + H+ in the cytosol. Glycerol kinase (EC 2.7.1.30), encoded by WP_014232826.1.
- Glycerol 3-phosphate + NADP+ ⇌ Dihydroxyacetone phosphate + H+ + NADPH in the cytosol. Glycerol-3-phosphate dehydrogenase (NADP) (EC 1.1.1.94), encoded by WP_020336194.1.
- Dihydroxyacetone phosphate + H2O → Dihydroxyacetone + Phosphate in the cytosol. Alkaline phosphatase (EC 3.1.3.2), encoded by WP_020334555.1.
- Dihydroxyacetone + Phosphoenolpyruvate → Dihydroxyacetone phosphate + Pyruvate in the cytosol. Dihydroxyacetone phosphotransferase (EC 2.7.1.121), encoded by WP_005382043.1 and WP_020333346.1.
- L-Fuculose 1-phosphate ⇌ Dihydroxyacetone phosphate + L-Lactaldehyde in the cytosol. L-fuculose 1-phosphate aldolase (EC 4.1.2.17), encoded by WP_014233919.1 or WP_020335087.1 or WP_020336028.1.
- L-Rhamnulose 1-phosphate ⇌ Dihydroxyacetone phosphate + L-Lactaldehyde in the cytosol. Rhamnulose-1-phosphate aldolase (EC 4.1.2.19), encoded by WP_020333668.1.
- D-Tagatose 1,6-biphosphate ⇌ Dihydroxyacetone phosphate + Glyceraldehyde 3-phosphate in the cytosol. Tagatose-bisphosphate aldolase (EC 4.1.2.40), no gene assigned.
- H2O + L-Lactaldehyde + NAD+ → 2 H+ + L-Lactate + NADH in the cytosol. Lactaldehyde dehydrogenase (EC 1.2.1.22), encoded by WP_014231945.1 or WP_014232554.1 or WP_020335441.1 or WP_020336063.1 or WP_020336397.1.
- H+ + L-Lactaldehyde + NADH ⇌ (S)-Propane-1,2-diol + NAD+ in the cytosol. Lacaldehyde reductase (S-propane-1,2-diol forming) (EC 1.1.1.77), encoded by WP_014232080.1 or WP_020335258.1.
- Glycerol 3-phosphate + H2O → Glycerol + Phosphate in the cytosol. Glycerol-3-phosphatase (EC 3.1.3.21), encoded by WP_020335081.1.
- NAD+ + Butanol ⇌ Butanal + H+ + NADH in the cytosol. Alcohol dehydrogenase (butanol) (EC 1.1.1, 1.1.1.-), encoded by WP_020336027.1.
- Butanal + H2O + NAD+ → Butyrate (n-C4:0) + 2 H+ + NADH in the cytosol. Aldehyde dehydrogenase (butanal, NAD), encoded by WP_020335441.1.
- Acetyl-CoA + Butyrate (n-C4:0) → Acetate + Butanoyl-CoA in the cytosol. Acetyl-CoA:butyrate-CoA transferase (EC 2.8.3.8), encoded by WP_020334788.1.
- Butanoyl-CoA + FAD + H2O + NAD+ → Acetoacetyl-CoA + FADH2 + H+ + NADH in the cytosol. Fatty acid oxidation (Butanoyl-CoA ), encoded by WP_014230439.1 and WP_020335125.1.
- H2O + NADP+ + Propanal → 2 H+ + NADPH + Propionate (n-C3:0) in the cytosol. Aldehyde dehydrogenase (propanal, NADP), encoded by WP_014231945.1.
- ATP + CoA + Propionate (n-C3:0) → ADP + Phosphate + Propanoyl-CoA in the cytosol. Acetate-CoA ligase (ADP-forming) (EC 6.2.1.13), encoded by WP_020336224.1.
- H2O + Oxaloacetate + Propanoyl-CoA → 2-Methylcitrate + CoA + H+ in the cytosol. 2-methylcitrate synthase (EC 2.3.3.5), encoded by WP_020336340.1.
- 2-Methylcitrate → Cis-2-Methylaconitate + H2O in the cytosol. 2-methylcitrate dehydratase (EC 4.2.1.79), no gene assigned.
- Cis-2-Methylaconitate + H2O ⇌ Methylisocitrate in the cytosol. 2-methylisocitrate dehydratase (EC 4.2.1.99), encoded by WP_020333930.1 or WP_020336339.1.
- Phosphate + Propanoyl-CoA → CoA + Propanoyl phosphate in the cytosol. Phosphate acetyltransferase (EC 2.3.1.8), encoded by WP_014232520.1 or WP_020335188.1.
- ADP + Propanoyl phosphate ⇌ ATP + Propionate (n-C3:0) in the cytosol. Propionate kinase (EC 2.7.2.15), encoded by WP_020336024.1.
- Allantoate + 2 H+ + 2 H2O → CO2 + 2 Ammonium + (-)-Ureidoglycolate in the cytosol. Allantoate amidohydrolase (EC 3.5.3.9), encoded by WP_020333208.1.
- D Arabinose ⇌ D-Ribulose in the cytosol. L-fucose isomerase (EC 5.3.1.3), encoded by WP_014232976.1 or WP_020336030.1.
- L-Arabinose ⇌ L-Ribulose in the cytosol. L-arabinose isomerase (EC 5.3.1.4), encoded by WP_020335001.1.
- ATP + L-Ribulose → ADP + H+ + L-Ribulose 5-phosphate in the cytosol. L-ribulokinase (L-ribulose) (EC 2.7.1.16), encoded by WP_020334999.1.
- L-Ribulose 5-phosphate ⇌ D-Xylulose 5-phosphate in the cytosol. L-ribulose-phosphate 4-epimerase (EC 5.1.3.4), encoded by WP_167351929.1.
- L-Arginine + H2O → L-Citrulline + Ammonium in the cytosol. Arginine deiminase (EC 3.5.3.6), encoded by WP_020334482.1.
- H2O + 6pgg c → D-Glucose 6-phosphate + D-Glucose in the cytosol. 6-phospho-beta-glucosidase, encoded by WP_020334101.1.
- H2O + Cyclic diguanosine monophosphate → H+ + 5-Phosphoguanylyl(3->5)guanosine in the cytosol. 3,5-cyclic-nucleotide phosphodiesterase, encoded by WP_020332953.1 or WP_020333262.1 or WP_020333442.1 or WP_020333757.1 or WP_020334471.1 or WP_020335418.1 or WP_020335858.1 or WP_020336140.1 or WP_020336274.1.
- Diacetylchitobiose-6-phosphate + H2O → N-Acetyl-D-glucosamine + N-Acetyl-D-glucosamine 6-phosphate in the cytosol. Diacetylchitobiose-6-phosphate hydrolase, no gene assigned.
- 2-Dehydro-3-deoxy-D-gluconate + ATP → 2-Dehydro-3-deoxy-D-gluconate 6-phosphate + ADP + H+ in the cytosol. 2-dehydro-3-deoxygluconokinase (EC 2.7.1.45), encoded by WP_020335091.1.
- 2,4-Dihydroxyhept-2-enedioate → Pyruvate + Succinic semialdehyde in the cytosol. 2,4-dihydroxyhept-2-ene-1,7-dioic acid aldolase (EC 4.1.2.52), encoded by WP_020335782.1.
- D-tartrate → H2O + Oxaloacetate in the cytosol. D(-)-tartrate dehydratase (EC 4.2.1.81), encoded by WP_014232353.1.
- L-Fucose ⇌ L-fuculose in the cytosol. L-fucose isomerase (EC 5.3.1.3), encoded by WP_020336030.1.
- ATP + L-fuculose → ADP + L-Fuculose 1-phosphate + H+ in the cytosol. L-fuculokinase (EC 2.7.1.51), encoded by WP_020336029.1.
- H2O + Sucrose 6-phosphate → D-Fructose + D-Glucose 6-phosphate in the cytosol. Beta-fructofuranosidase (EC 3.2.1.26), encoded by WP_020333034.1.
- ATP + D-Fructose 1-phosphate → ADP + D-Fructose 1,6-bisphosphate + H+ in the cytosol. Fructose-1-phosphate kinase (EC 2.7.1.56), encoded by WP_014234294.1.
- Glycerol 2-phosphate + H2O → Glycerol + Phosphate in the cytosol. Glycerol-2-phosphate phosphatase (EC 3.1.3.19), encoded by WP_014230926.1.
- Beta D-Galactose → D-Galactose in the periplasm. Aldose-1-epimerase (EC 5.1.3.3), encoded by WP_020335003.1 or WP_024373004.1.
- H2O + Melibiose → D-Galactose + D-Glucose in the cytosol. A-galactosidase (melibiose) (EC 3.2.1.22), encoded by WP_020332962.1 or WP_020335659.1 or WP_020335963.1.
- ATP + D-Galactose ⇌ ADP + Alpha-D-Galactose 1-phosphate + H+ in the cytosol. Galactokinase (EC 2.7.1.6), encoded by WP_020335214.1.
- Galactitol 1-phosphate + NAD+ ⇌ H+ + NADH + D-Tagatose 6-phosphate in the cytosol. Galactitol-1-phosphate dehydrogenase (EC 1.1.1.251, 1.1.1.), no gene assigned.
- ATP + D-Tagatose 6-phosphate → ADP + H+ + D-Tagatose 1,6-biphosphate in the cytosol. Phosphofructokinase (EC 2.7.1.56), encoded by WP_014233238.1 or WP_014234294.1.
- ATP + D-Gluconate → 6-Phospho-D-gluconate + ADP + H+ in the cytosol. Gluconokinase (EC 2.7.1.12), encoded by WP_014230460.1 or WP_020333829.1.
- Hydroxypyruvate ⇌ 2-Hydroxy-3-oxopropanoate in the cytosol. Hydroxypyruvate isomerase (EC 5.3.1.22), encoded by WP_020333746.1.
- 2-Hydroxy-3-oxopropanoate + H+ + NADH ⇌ (R)-Glycerate + NAD+ in the cytosol. Tartronate semialdehyde reductase (EC 1.1.1.60), encoded by WP_014233917.1.
- H+ + Hydroxypyruvate + NADH → (R)-Glycerate + NAD+ in the cytosol. Hydroxypyruvate reductase (NADH) (EC 1.1.1.81), encoded by WP_020334492.1 or WP_020334702.1.
- H+ + Hydroxypyruvate + NADPH → (R)-Glycerate + NADP+ in the cytosol. Hydroxypyruvate reductase (NADPH) (EC 1.1.1.81), encoded by WP_020334702.1.
- L-Lyxose → L-Xylulose in the cytosol. Lyxose isomerase (EC 5.3.1.-), encoded by WP_020333670.1.
- ATP + L-Xylulose → ADP + H+ + L-Xylulose 5-phosphate in the cytosol. L-xylulokinase (EC 2.7.1.53), encoded by WP_020334999.1.
- L-Xylulose 5-phosphate → L-Ribulose 5-phosphate in the cytosol. L-xylulose 5-phosphate 3-epimerase (EC 5.1.3.22), encoded by WP_167351929.1.
- H2O + 2(alpha-D-Mannosyl-6-phosphate)-D-glycerate → (R)-Glycerate + D-Mannose 6-phosphate in the cytosol. 2-O-alpha-mannosyl-6-phosphate-D-glycerate hydrolase (EC 3.2.1.170), no gene assigned.
- H2O + D-Mannose 6-phosphate → D-Mannose + Phosphate in the cytosol. Mannose 6-phosphate phosphatase, encoded by WP_020335081.1.
- D-Mannose 1-phosphate ⇌ D-Mannose 6-phosphate in the cytosol. Phosphomannomutase (EC 5.4.2.8), encoded by WP_020333923.1 or WP_020335303.1.
- 2-Oxobutanoate + CoA → Formate + Propanoyl-CoA in the cytosol. 2-Oxobutanoate formate lyase (EC 2.3.1.54), encoded by WP_014230835.1 or WP_014231297.1 or WP_020332855.1 or (WP_014230835.1 and WP_014231297.1) or (WP_014231297.1 and WP_020332855.1) or (WP_014230835.1 and WP_014231297.1 and WP_020332855.1).
- ATP + CoA + Phenylacetic acid → AMP + Phenylacetyl-CoA + Diphosphate in the cytosol. Phenylacetate-CoA ligase (EC 6.2.1.30), encoded by WP_020333764.1 or WP_020334282.1.
- H+ + NADPH + O2 + Phenylacetyl-CoA → H2O + NADP+ + Ring 1,2-epoxyphenylacetyl-CoA in the cytosol. Ring 1,2-phenylacetyl-CoA epoxidase (NADPH), encoded by (WP_020334268.1 and WP_020334269.1 and WP_020334270.1 and WP_020334272.1) or (WP_020334267.1 and WP_020334268.1 and WP_020334269.1 and WP_020334270.1 and WP_020334272.1).
- Ring 1,2-epoxyphenylacetyl-CoA ⇌ 2-oxepin-2(3H)-ylideneacetyl-CoA in the cytosol. Ring 1,2-epoxyphenylacetyl-CoA isomerase (oxepin-CoA forming), encoded by WP_020334275.1.
- 2-oxepin-2(3H)-ylideneacetyl-CoA + 2 H2O + NADP+ → 3-oxo-5,6-dehydrosuberyl-CoA + 2 H+ + NADPH in the cytosol. Oxepin-CoA hydrolase/ 3-oxo-5,6-dehydrosuberyl-CoA semialdehyde dehydrogenase (NADP+), encoded by WP_020334266.1.
- 3-oxo-5,6-dehydrosuberyl-CoA + CoA → 2,3-dehydroadipyl-CoA + Acetyl-CoA in the cytosol. 3-oxo-5,6-dehydrosuberyl-CoA thiolase (EC 2.3.1.223), encoded by WP_020334275.1 and WP_061778630.1.
- 2,3-dehydroadipyl-CoA + H2O ⇌ (3S)-3-Hydroxyadipyl-CoA in the cytosol. 2,3-dehydroadipyl-CoA hydratase (EC 4.2.1.17), encoded by WP_014230439.1 or WP_020334274.1 or WP_020334579.1.
- (3S)-3-Hydroxyadipyl-CoA + NAD+ ⇌ H+ + NADH + 3-Oxoadipyl-CoA in the cytosol. 3-hydroxyadipyl-CoA dehydrogenase (NAD+) (EC 1.1.1.35), encoded by WP_020334276.1.
- Acetoacetate + Acetyl-CoA → Acetoacetyl-CoA + Acetate in the cytosol. Acetyl-CoA:acetoacetyl-CoA transferase (EC 2.8.3.8), encoded by WP_020334788.1.
- Acetyl-CoA + Hexanoate (n-C6:0) → Acetate + Hexanoyl-CoA (n-C6:0CoA) in the cytosol. Acetyl-CoA:hexanoate-CoA transferase (EC 2.8.3.8), encoded by WP_020334788.1.
- 2-Phosphoglycolate + H2O → Glycolate + Phosphate in the cytosol. Phosphoglycolate phosphatase (EC 3.1.3.18), encoded by WP_020335201.1 or WP_020336179.1 or WP_020336242.1.
- Glycolate + Menaquinone 8 → Glyoxylate + Menaquinol 8 in the cytosol. Glycolate oxidase, encoded by WP_020333024.1.
- Alpha-D-Ribose 1-phosphate ⇌ Alpha-D-Ribose 5-phosphate in the cytosol. Phosphopentomutase (EC 5.4.2, 5.4.2.2, 5.4.2.7), encoded by WP_020333923.1 or WP_020334468.1 or WP_020335303.1.
- H2O + Alpha-D-Ribose 5-phosphate → Phosphate + D-Ribose in the cytosol. Ribose 5-phosphate phosphatase, encoded by WP_020335081.1.
- ATP + D-Ribose → ADP + H+ + Alpha-D-Ribose 5-phosphate in the cytosol. Ribokinase (EC 2.7.1.15), encoded by WP_020334736.1.
- 2-Deoxy-D-ribose 1-phosphate ⇌ 2-Deoxy-D-ribose 5-phosphate in the cytosol. Phosphopentomutase 2 (deoxyribose) (EC 5.4.2.7), encoded by WP_020334468.1.
- 2-Deoxy-D-ribose 5-phosphate → Acetaldehyde + Glyceraldehyde 3-phosphate in the cytosol. Deoxyribose-phosphate aldolase (EC 4.1.2.4), encoded by WP_014232867.1.
- H+ + NADH + O2 + Phenylpropanoate → Cis-3-(3-carboxyethyl)-3,5-cyclohexadiene-1,2-diol + NAD+ in the cytosol. Phenylpropanoate Dioxygenase (EC 1.14.12.19), encoded by (WP_020333180.1 and WP_020333182.1 and WP_020333183.1) or (WP_020333180.1 and WP_020333182.1 and WP_020333184.1) or (WP_020333180.1 and WP_020333182.1 and WP_020333183.1 and WP_020333184.1).
- Cis-3-(3-carboxyethyl)-3,5-cyclohexadiene-1,2-diol + NAD+ → 3-(2,3-Dihydroxyphenyl)propanoate + H+ + NADH in the cytosol. 2,3-dihydroxyphenylpropionate dehydrogenase (EC 1.3.1.87), encoded by WP_020333181.1.
- L-Rhamnose ⇌ L-Rhamnulose in the cytosol. L-rhamnose isomerase (EC 5.3.1.14), encoded by WP_020333670.1.
- ATP + L-Rhamnulose → ADP + H+ + L-Rhamnulose 1-phosphate in the cytosol. Rhamnulokinase (EC 2.7.1.5), encoded by WP_020333671.1.
- H2O + Sucrose → D-Fructose + D-Glucose in the cytosol. Sucrose hydrolyzing enzyme (EC 3.2.1.48), encoded by WP_020333034.1.
- 2-Oxoglutarate + O2 + Taurine → Aminoacetaldehyde + CO2 + H+ + Sulfite + Succinate in the cytosol. Taurine dioxygenase (EC 1.14.11.17), no gene assigned.
- H2O + Alpha,alpha'-Trehalose 6-phosphate → D-Glucose 6-phosphate + D-Glucose in the cytosol. Trehalose-6-phosphate hydrolase (EC 3.2.1.93), encoded by WP_020333716.1.
- H2O + UDP-N-acetyl-D-galactosamine → N-Acetyl-D-galactosamine 1-phosphate + 2 H+ + UMP in the periplasm. UDP-N-acetyl-D-galactosamine pyrophosphohydrolase (periplasm) (EC 3.6.1.45), encoded by WP_168165656.1.
- H2O + UDP-N-acetyl-D-glucosamine → N-Acetyl-D-glucosamine 1-phosphate + 2 H+ + UMP in the periplasm. UDP-N-acetyl-D-glucosamine pyrophosphohydrolase (periplasm) (EC 3.6.1.45), encoded by WP_168165656.1.
- H2O + UDPgalactose → Alpha-D-Galactose 1-phosphate + 2 H+ + UMP in the periplasm. UDPgalactose pyrophosphohydrolase (EC 3.6.1.45), encoded by WP_168165656.1.
- H2O + UDPglucose → D-Glucose 1-phosphate + 2 H+ + UMP in the periplasm. UDPglucose pyrophosphohydrolase (EC 3.6.1.9), encoded by WP_168165656.1.
- H2O + UDP-D-glucuronate → D-Glucuronate 1-phosphate + 2 H+ + UMP in the periplasm. UDP-D-glucuronate pyrophosphohydrolase (periplasm), encoded by WP_168165656.1.
- D-Xylose ⇌ D-Xylulose in the cytosol. Xylose isomerase (EC 5.3.1.5), no gene assigned.
- ATP + D-Xylulose → ADP + H+ + D-Xylulose 5-phosphate in the cytosol. Xylulokinase (EC 2.7.1.17), encoded by WP_020334999.1 or WP_020335203.1.
- Gamma-glutamyl-gamma-butyraldehyde + H2O + NADP+ ⇌ Gamma-glutamyl-gamma aminobutyric acid + 2 H+ + NADPH in the cytosol. Gamma-glutamyl-gamma aminobutyric acid dehydrogenase (EC 1.2.1.-), encoded by WP_020336397.1.
- Gamma-glutamyl-gamma aminobutyric acid + H2O → 4-Aminobutanoate + L-Glutamate in the cytosol. Gamma-glutamyl-gamma-aminobutyric acid hydrolase (EC 3.5.1.94), encoded by WP_014232025.1.
- ATP + L-Glutamate + Putrescine → ADP + Gamma-glutamyl-putrescine + H+ + Phosphate in the cytosol. Gamma glutamyl putrescine synthase (EC 6.3.1.11), encoded by WP_020336398.1.
- Gamma-glutamyl-putrescine + H2O + O2 → Gamma-glutamyl-gamma-butyraldehyde + Hydrogen peroxide + Ammonium in the cytosol. Gamma glutamyl putrescine oxidase, encoded by WP_020336396.1.